NADH dehydrogenase in Jinshanibacter zhutongyuii CF-458

Genome GCF_004295645.1 (Gammaproteobacteria); 14 of 15 orthologous groups present.

- NuoB, NADH:ubiquinone oxidoreductase 20 kD subunit (chain B) or related Fe-S oxidoreductase (COG0377; EC 7.1.1.2): EKN56_RS05765 (WP_108901848.1, 224 aa)
  a ubiquinone + NADH + 5 H(+)(in) = a ubiquinol + NAD(+) + 4 H(+)(out)
- NuoD, NADH:ubiquinone oxidoreductase 49 kD subunit (chain D) (COG0649; EC 7.1.1.2): EKN56_RS05760 (WP_130590934.1, 598 aa)
  a ubiquinone + NADH + 5 H(+)(in) = a ubiquinol + NAD(+) + 4 H(+)(out)
- NuoK, NADH:ubiquinone oxidoreductase subunit 11 or 4L (chain K) (COG0713; EC 7.1.1.2): EKN56_RS05725 (WP_108901855.1, 100 aa)
  a ubiquinone + NADH + 5 H(+)(in) = a ubiquinol + NAD(+) + 4 H(+)(out)
- NuoA, NADH:ubiquinone oxidoreductase subunit 3 (chain A) (COG0838; EC 7.1.1.2): EKN56_RS05770 (WP_108901847.1, 143 aa)
  a ubiquinone + NADH + 5 H(+)(in) = a ubiquinol + NAD(+) + 4 H(+)(out)
- NuoJ, NADH:ubiquinone oxidoreductase subunit 6 (chain J) (COG0839; EC 7.1.1.2): EKN56_RS05730 (WP_130590929.1, 176 aa)
  a ubiquinone + NADH + 5 H(+)(in) = a ubiquinol + NAD(+) + 4 H(+)(out)
- NuoC, NADH:ubiquinone oxidoreductase 27 kD subunit (chain C) (COG0852; EC 7.1.1.2): EKN56_RS05760 (WP_130590934.1, 598 aa)
  a ubiquinone + NADH + 5 H(+)(in) = a ubiquinol + NAD(+) + 4 H(+)(out)
- NuoH, NADH:ubiquinone oxidoreductase subunit 1 (chain H) (COG1005; EC 7.1.1.2): EKN56_RS05740 (WP_130590930.1, 325 aa)
  a ubiquinone + NADH + 5 H(+)(in) = a ubiquinol + NAD(+) + 4 H(+)(out)
- NuoN, NADH:ubiquinone oxidoreductase subunit 2 (chain N) (COG1007; EC 7.1.1.2): EKN56_RS05710 (WP_130590926.1, 485 aa)
  a ubiquinone + NADH + 5 H(+)(in) = a ubiquinol + NAD(+) + 4 H(+)(out)
- NuoM, NADH:ubiquinone oxidoreductase subunit 4 (chain M) (COG1008; EC 7.1.1.2): EKN56_RS05715 (WP_130590927.1, 510 aa)
  a ubiquinone + NADH + 5 H(+)(in) = a ubiquinol + NAD(+) + 4 H(+)(out)
- NuoL, Membrane H+-translocase/NADH:ubiquinone oxidoreductase subunit 5 (chain L)/Multisubunit Na+/H+ antiporter, MnhA subunit (COG1009; EC 7.1.1.2): EKN56_RS05720 (WP_130590928.1, 615 aa), EKN56_RS18280 (WP_130593110.1, 479 aa)
  a ubiquinone + NADH + 5 H(+)(in) = a ubiquinol + NAD(+) + 4 H(+)(out)
- NuoG, NADH dehydrogenase/NADH:ubiquinone oxidoreductase 75 kD subunit (chain G) (COG1034; EC 7.1.1.2): EKN56_RS05745 (WP_130590931.1, 913 aa)
  a ubiquinone + NADH + 5 H(+)(in) = a ubiquinol + NAD(+) + 4 H(+)(out)
- NuoI, Formate hydrogenlyase subunit 6/NADH:ubiquinone oxidoreductase 23 kD subunit (chain I) (COG1143; EC 7.1.1.2): EKN56_RS05105 (WP_130590822.1, 185 aa), EKN56_RS05735 (WP_108901853.1, 180 aa), EKN56_RS07445 (WP_130591196.1, 1180 aa), EKN56_RS17110 (WP_130592915.1, 250 aa), EKN56_RS17125 (WP_130592918.1, 168 aa), EKN56_RS17785 (WP_130593032.1, 86 aa), EKN56_RS18300 (WP_130593114.1, 184 aa)
  a ubiquinone + NADH + 5 H(+)(in) = a ubiquinol + NAD(+) + 4 H(+)(out)
- NuoF, NADH:ubiquinone oxidoreductase, NADH-binding 51 kD subunit (chain F) (COG1894; EC 7.1.1.2): EKN56_RS05750 (WP_130590932.1, 455 aa)
  a ubiquinone + NADH + 5 H(+)(in) = a ubiquinol + NAD(+) + 4 H(+)(out)
- NuoE, NADH:ubiquinone oxidoreductase 24 kD subunit (chain E) (COG1905; EC 7.1.1.2): EKN56_RS05755 (WP_130590933.1, 161 aa)
  a ubiquinone + NADH + 5 H(+)(in) = a ubiquinol + NAD(+) + 4 H(+)(out)
Not found in this genome: NDUFA12 (COG3761)
